Chromatin organisation > post-translational histone modification > histone methylation > KDM1-type histone demethylase activities > histone demethylase (KDM1d)
Glycine max, MapMan bin assignment (MapMan store resource 533)

Identifier: 12.3.1.3.2
Parent bin: Chromatin organisation > post-translational histone modification > histone methylation > KDM1-type histone demethylase activities

Genes assigned to this bin (2):
- LOC100791869 (lysine-specific histone demethylase 1 homolog 3)
- LOC100779479 (lysine-specific histone demethylase 1 homolog 3)
